One subsystem of EMBL GEMs Dinoroseobacter shibae DFL 12 DSM 16493, a genome-scale metabolic model of Dinoroseobacter shibae DFL 12 DSM 16493: 6 reactions and 5 genes.
The model file names no subsystems; reactions are grouped by the subsystem or pathway that their identifiers have in BiGG, VMH, KEGG or MetaCyc, so a group may be only a fragment of its pathway.

- N2-Acetyl-L-ornithine + H2O -> Acetate + L Ornithine in the cytosol. Acetylornithine deacetylase (EC 3.5.1.14, 3.5.1.16), no gene assigned.
- Carbamoyl phosphate + L Ornithine <-> L-Citrulline + H+ + Phosphate in the cytosol. Ornithine carbamoyltransferase (EC 2.1.3.3), encoded by WP_012177473.1.
- L-Arginine + H2O -> Urea + L Ornithine in the cytosol. Arginase (EC 3.5.3.1), encoded by WP_012178976.1.
- L-Glutamate + 3-(Imidazol-4-yl)-2-oxopropyl phosphate -> 2-Oxoglutarate + H+ + L-Histidinol phosphate in the cytosol. Histidinol phosphate transaminase (EC 2.6.1.9), encoded by WP_012177472.1 or WP_012179607.1.
- Reduced thioredoxin + L Methionine S oxide -> H2O + L-Methionine + Oxidized thioredoxin in the cytosol. L methionine S oxide reductase  trdrd (EC 1.8.4.13, 1.8.4.14), encoded by WP_012180125.1.
- Hydrogen peroxide + L-Methionine -> H2O + L Methionine S oxide in the cytosol. L methionine S oxide reductase  H2O2, encoded by WP_012180125.1.

Genes: WP_012178976.1, WP_012177472.1, WP_012179607.1, WP_012180125.1, WP_012177473.1

Subsystem: Amino acids and related molecules